D-ribose degradation in Allostreptomyces psammosilenae

Class: Carbohydrate metabolism. Proteins placed by automatic annotation (unreviewed entries).

Sub-pathway: D-ribose 5-phosphate from beta-D-ribopyranose
Step 2 of 2: ribokinase (EC 2.7.1.15). Genes: rbsK (FHU37_001062, A0A852ZP14)
  D-ribose + ATP = D-ribose 5-phosphate + ADP + H(+) [RHEA:13697]
